Organism: Pseudomonas orientalis. Proteins placed by automatic annotation (unreviewed entries).

Member: thymidylate synthase (EC 2.1.1.45). Genes: thyA (SAMN04490197_3403, A0A1H2G9E4)
  dUMP + (6R)-5,10-methylene-5,6,7,8-tetrahydrofolate = 7,8-dihydrofolate + dTMP [RHEA:12104]

Pathway: dTTP biosynthesis (pyrimidine metabolism) in Pseudomonas orientalis.
